Protein modification > phosphorylation > CAMK protein kinase superfamily > SNF1-related SnRK1 kinase complex > catalytic subunit alpha
Tarenaya hassleriana, MapMan bin assignment (PLAZA 5.0)

Identifier: 18.4.5.1.1
Parent bin: Protein modification > phosphorylation > CAMK protein kinase superfamily > SNF1-related SnRK1 kinase complex

Genes assigned to this bin (3):
- THA.LOC104822350
- THA.LOC104821014
- THA.LOC104805487
